4 hydroxyphenylacetate catabolism in Algoriphagus vanfongensis DSM 17529
Subsystem of EMBL GEMs Algoriphagus vanfongensis DSM 17529, a genome-scale metabolic model of Algoriphagus vanfongensis DSM 17529. It holds 4 reactions and 2 genes.
The model file names no subsystems; reactions are grouped by the subsystem or pathway that their identifiers have in BiGG, VMH, KEGG or MetaCyc, so a group may be only a fragment of its pathway.

reaction | equation | compartment | EC | gene rule | PMID
4 hydroxyphenylacetate 3 monooxygenase FADH2 | Flavin adenine dinucleotide reduced + O2 + 4-Hydroxyphenylacetate -> Flavin adenine dinucleotide oxidized + H2O + 3-4-Dihydroxyphenylacetate | cytosol | 1.14.14.9 | - | -
3 4 dihydroxyphenylacetate 2 3 dioxygenase | O2 + 3-4-Dihydroxyphenylacetate -> H+ + 2-Hydroxy-5-carboxymethylmuconate-Semialdehyde | cytosol | 1.13.11.15 | - | -
4 carboxy 2 hydroxymuconate 6 semialdehyde dehydrogenase | H2O + Nicotinamide adenine dinucleotide + 2-Hydroxy-5-carboxymethylmuconate-Semialdehyde -> 2 H+ + Nicotinamide adenine dinucleotide - reduced + 5-Carboxymethyl-2-hydroxymuconate | cytosol | 1.2.1.60 | WP_026955108.1 | -
5 carboxy 2 oxohept 3 enedioate decarboxylation | H+ + 5-Carboxy-2-oxohept-3-enedioate -> CO2 + 2-Hydroxyhepta-2-4-dienedioate | cytosol | - | WP_026954638.1 | -